Organism: Raphanus raphanistrum
Source: PlantRegMap
Method: promoter scan with the factor's binding motif, no further support

Genes with the motif in their promoter (569):
RrC1005_p3, RrC10122_p1, RrC10164_p2, RrC1017_p6, RrC10196_p1, RrC1024_p2, RrC10254_p1, RrC10256_p3, RrC10311_p1, RrC1032_p2, RrC10359_p1, RrC10366_p2, RrC10644_p1, RrC10729_p3, RrC1072_p1, RrC1078_p2, RrC1080_p1, RrC108_p2, RrC1093_p1, RrC1097_p1, RrC10_p1, RrC11067_p2, RrC11170_p1, RrC11196_p2, RrC111_p9,
RrC11210_p1, RrC1124_p4, RrC1125_p2, RrC1130_p4, RrC11471_p2, RrC11482_p2, RrC1148_p7, RrC11600_p1, RrC1165_p3, RrC1165_p6, RrC11662_p1, RrC116_p10, RrC11765_p1, RrC11834_p1, RrC11834_p2, RrC11934_p1, RrC11971_p2, RrC11971_p3, RrC11986_p2, RrC11_p21, RrC12165_p2, RrC12247_p1, RrC12298_p1, RrC12428_p1, RrC12445_p1,
RrC12474_p1, RrC12510_p2, RrC1265_p2, RrC12716_p1, RrC12792_p1, RrC1279_p1, RrC1283_p4, RrC1284_p8, RrC1299_p3, RrC1299_p4, RrC1299_p5, RrC1303_p7, RrC1316_p3, RrC13175_p1, RrC1318_p5, RrC13212_p2, RrC13265_p1, RrC1327_p4, RrC13285_p1, RrC13299_p1, RrC1338_p2, RrC13402_p2, RrC13436_p1, RrC1343_p3, RrC13457_p1,
RrC1353_p3, RrC13542_p2, RrC13768_p1, RrC1377_p2, RrC13912_p1, RrC13954_p1, RrC13_p3, RrC14039_p1, RrC14039_p2, RrC14167_p1, RrC14172_p3, RrC14175_p2, RrC14353_p1, RrC1437_p4, RrC1437_p7, RrC1443_p6, RrC14483_p1, RrC1449_p2, RrC1454_p5, RrC1468_p3, RrC146_p4, RrC14776_p1, RrC1484_p3, RrC1488_p2, RrC14962_p2,
RrC14_p6, RrC15080_p1, RrC1509_p1, RrC1510_p2, RrC1538_p1, RrC1552_p4, RrC15544_p1, RrC156_p3, RrC1571_p6, RrC15826_p1, RrC15911_p1, RrC1606_p2, RrC16090_p2, RrC16115_p1, RrC1611_p3, RrC1613_p3, RrC16192_p1, RrC161_p6, RrC16394_p1, RrC1642_p3, RrC1654_p4, RrC1686_p1, RrC1695_p2, RrC1696_p3, RrC169_p8,
RrC16_p8, RrC1700_p3, RrC17015_p1, RrC1710_p3, RrC1716_p4, RrC1717_p3, RrC17195_p1, RrC1719_p6, RrC17287_p2, RrC1742_p2, RrC1743_p6, RrC1748_p3, RrC174_p3, RrC17715_p1, RrC17860_p1, RrC17999_p1, RrC1811_p3, RrC18294_p1, RrC1830_p2, RrC18428_p2, RrC18576_p1, RrC1857_p6, RrC18596_p1, RrC1870_p5, RrC18732_p1,
RrC18759_p2, RrC1884_p2, RrC1885_p1, RrC18987_p1, RrC1905_p4, RrC19094_p1, RrC1919_p4, RrC19310_p1, RrC193_p6, RrC1954_p3, RrC1970_p2, RrC19757_p1, RrC1984_p5, RrC1989_p1, RrC198_p4, RrC19937_p1, RrC1993_p2, RrC1_p9, RrC2006_p3, RrC20103_p2, RrC2016_p3, RrC20237_p1, RrC2023_p1, RrC20271_p2, RrC2033_p1,
RrC206_p3, RrC20850_p1, RrC20906_p1, RrC2096_p5, RrC21094_p1, RrC2112_p1, RrC212_p3, RrC2133_p2, RrC2135_p1, RrC2137_p1, RrC21384_p1, RrC21462_p1, RrC21618_p1, RrC21745_p1, RrC21780_p1, RrC2179_p4, RrC2187_p4, RrC2189_p4, RrC218_p6, RrC218_p7, RrC21_p4, RrC2202_p4, RrC220_p1, RrC22239_p1, RrC22370_p1,
RrC2242_p3, RrC2246_p2, RrC224_p7, RrC22638_p1, RrC22755_p1, RrC22762_p1, RrC22777_p1, RrC2278_p3, RrC22815_p1, RrC2290_p2, RrC22912_p1, RrC2303_p3, RrC2312_p3, RrC2319_p3, RrC231_p3, RrC2320_p1, RrC23267_p1, RrC23307_p1, RrC23351_p1, RrC2342_p2, RrC2350_p1, RrC2356_p2, RrC2371_p3, RrC23799_p1, RrC2387_p1,
RrC2393_p4, RrC239_p2, RrC2401_p4, RrC2413_p2, RrC24282_p1, RrC243_p1, RrC24466_p1, RrC244_p2, RrC2478_p2, RrC25052_p1, RrC2506_p2, RrC2532_p5, RrC253_p4, RrC2542_p1, RrC254_p3, RrC2554_p4, RrC25625_p1, RrC2567_p3, RrC256_p5, RrC2577_p1, RrC257_p10, RrC2580_p3, RrC2584_p2, RrC2628_p1, RrC2636_p3,
RrC2636_p4, RrC26428_p1, RrC2649_p2, RrC2655_p1, RrC2684_p2, RrC2688_p3, RrC2690_p5, RrC2697_p2, RrC2697_p6, RrC269_p10, RrC2716_p1, RrC2728_p2, RrC27312_p1, RrC27427_p1, RrC2743_p4, RrC2750_p1, RrC2751_p2, RrC2793_p4, RrC2796_p6, RrC2797_p3, RrC28179_p1, RrC2817_p1, RrC28362_p1, RrC2846_p3, RrC2866_p3,
RrC28893_p1, RrC2909_p1, RrC292_p2, RrC292_p8, RrC2930_p1, RrC293_p3, RrC2941_p2, RrC2943_p3, RrC2949_p1, RrC29548_p1, RrC2977_p2, RrC2_p18, RrC3032_p2, RrC3035_p2, RrC3039_p3, RrC3071_p6, RrC3073_p2, RrC30954_p1, RrC3107_p2, RrC3116_p3, RrC3132_p2, RrC3138_p1, RrC314_p4, RrC3152_p2, RrC3166_p4,
RrC3226_p1, RrC3248_p5, RrC3254_p1, RrC3293_p2, RrC3297_p2, RrC330_p7, RrC33203_p1, RrC3333_p3, RrC3353_p2, RrC3356_p1, RrC3365_p3, RrC33680_p1, RrC336_p6, RrC3380_p1, RrC3395_p3, RrC33_p8, RrC3431_p1, RrC3450_p1, RrC3499_p2, RrC3516_p3, RrC3529_p1, RrC35437_p1, RrC354_p3, RrC357_p7, RrC3582_p4,
RrC3586_p4, RrC358_p5, RrC3601_p4, RrC36153_p1, RrC3673_p2, RrC367_p2, RrC369_p4, RrC3703_p2, RrC3706_p2, RrC37080_p1, RrC3714_p1, RrC374_p1, RrC37974_p1, RrC37_p14, RrC383_p7, RrC385_p5, RrC3873_p1, RrC3907_p2, RrC391_p1, RrC392_p6, RrC3962_p1, RrC3979_p3, RrC3986_p1, RrC398_p2, RrC39928_p1,
RrC3_p10, RrC4002_p1, RrC4017_p2, RrC4018_p2, RrC4020_p1, RrC403_p3, RrC405_p2, RrC4084_p2, RrC408_p2, RrC4094_p1, RrC4120_p1, RrC4129_p2, RrC413_p6, RrC4170_p1, RrC4184_p3, RrC418_p1, RrC418_p2, RrC41_p12, RrC4328_p1, RrC4330_p2, RrC4419_p2, RrC4441_p3, RrC4454_p2, RrC4463_p4, RrC4464_p1,
RrC4469_p1, RrC4483_p2, RrC453_p7, RrC454_p3, RrC4617_p1, RrC465_p2, RrC4660_p2, RrC4666_p1, RrC469_p1, RrC4772_p1, RrC4780_p4, RrC4825_p2, RrC483_p6, RrC4857_p1, RrC489_p4, RrC48_p8, RrC490_p2, RrC492_p4, RrC4933_p4, RrC493_p3, RrC49486_p1, RrC494_p5, RrC494_p6, RrC4953_p2, RrC4967_p2,
RrC4992_p1, RrC499_p6, RrC49_p6, RrC49_p9, RrC5011_p1, RrC5027_p2, RrC5132_p3, RrC5134_p1, RrC5149_p1, RrC5149_p2, RrC5158_p1, RrC515_p7, RrC5235_p1, RrC5240_p3, RrC5247_p1, RrC5326_p1, RrC53696_p1, RrC5398_p1, RrC539_p3, RrC5427_p2, RrC5435_p2, RrC5456_p3, RrC5496_p1, RrC5555_p1, RrC555_p7,
RrC55_p12, RrC5631_p1, RrC5662_p2, RrC5669_p1, RrC5698_p3, RrC570_p4, RrC5712_p1, RrC5740_p2, RrC5773_p1, RrC5774_p1, RrC577_p7, RrC5825_p1, RrC5830_p1, RrC584_p9, RrC5884_p1, RrC5929_p1, RrC5935_p2, RrC593_p2, RrC5964_p2, RrC5986_p1, RrC59_p3, RrC6102_p3, RrC6124_p1, RrC6129_p1, RrC612_p5,
RrC617_p5, RrC6180_p3, RrC6184_p2, RrC6199_p2, RrC6213_p2, RrC6290_p2, RrC6305_p1, RrC635_p5, RrC6389_p1, RrC6456_p2, RrC64_p12, RrC6512_p2, RrC6524_p1, RrC659_p4, RrC659_p5, RrC6604_p1, RrC6652_p1, RrC6704_p1, RrC670_p8, RrC6748_p1, RrC682_p5, RrC6835_p1, RrC688_p6, RrC6895_p2, RrC6931_p1,
RrC6935_p1, RrC6940_p2, RrC6953_p1, RrC69_p9, RrC706_p2, RrC7079_p1, RrC7084_p4, RrC708_p1, RrC7121_p1, RrC7131_p1, RrC7136_p2, RrC7216_p1, RrC7229_p1, RrC7277_p1, RrC7286_p1, RrC7303_p3, RrC7350_p1, RrC7410_p1, RrC742_p7, RrC7446_p2, RrC752_p4, RrC7615_p1, RrC7625_p1, RrC7721_p1, RrC776_p1,
RrC7794_p2, RrC77_p3, RrC781_p2, RrC788_p5, RrC789_p5, RrC7914_p3, RrC792_p1, RrC7991_p1, RrC8007_p1, RrC8044_p2, RrC809_p3, RrC8128_p3, RrC8153_p1, RrC8273_p1, RrC8286_p2, RrC8293_p1, RrC8307_p2, RrC8358_p2, RrC8362_p1, RrC840_p5, RrC843_p1, RrC847_p4, RrC8505_p1, RrC8512_p1, RrC8535_p1,
RrC857_p4, RrC859_p4, RrC85_p2, RrC8611_p3, RrC8679_p1, RrC880_p4, RrC8813_p3, RrC8827_p2, RrC8867_p2, RrC888_p3, RrC889_p3, RrC88_p5, RrC890_p1, RrC9011_p2, RrC9029_p1, RrC9060_p2, RrC906_p4, RrC907_p5, RrC9085_p1, RrC912_p1, RrC914_p1, RrC91_p1, RrC9215_p1, RrC921_p4, RrC9261_p1,
RrC926_p2, RrC926_p5, RrC938_p4, RrC9404_p1, RrC9421_p1, RrC9430_p1, RrC943_p5, RrC9445_p2, RrC948_p2, RrC959_p2, RrC959_p3, RrC9644_p1, RrC9682_p2, RrC9776_p1, RrC9786_p1, RrC9846_p1, RrC9856_p2, RrC9928_p1, RrC9986_p1

Regulon: RrC974_p5 targets
